Trehalose biosynthesis in Tatumella ptyseos ATCC 33301

Class: Glycan biosynthesis. Proteins placed by automatic annotation (unreviewed entries).

Member: alpha,alpha-trehalose-phosphate synthase (UDP-forming) (EC 2.4.1.15). Genes: otsA (GTPT_2035, A0A085JE41)
  D-glucose 6-phosphate + UDP-alpha-D-glucose = alpha,alpha-trehalose 6-phosphate + UDP + H(+) [RHEA:18889]
